Protein lipoylation via exogenous pathway in Chlorocebus sabaeus

Class: Protein modification. Proteins placed by automatic annotation (unreviewed entries).

Sub-pathway: protein N(6)-(lipoyl)lysine from lipoate
Step 2 of 2: lipoyl amidotransferase (EC 2.3.1.200). Genes: ENSCSAG00000019427.1 (A0A0D9SDJ6)
  N(6)-[(R)-lipoyl]-L-lysyl-[glycine-cleavage complex H protein] + L-lysyl-[lipoyl-carrier protein] = L-lysyl-[glycine-cleavage complex H protein] + N(6)-[(R)-lipoyl]-L-lysyl-[lipoyl-carrier protein] [RHEA:16413]
  (R)-lipoyl-5'-AMP + L-lysyl-[lipoyl-carrier protein] = N(6)-[(R)-lipoyl]-L-lysyl-[lipoyl-carrier protein] + AMP + 2 H(+) [RHEA:20473]
